AGORA2 Paenibacillus ihuae GD6: Cholesterol metabolism
Organism: Paenibacillus ihuae GD6
4 reactions and 9 genes.
Reactions are grouped by the subsystem they have in other AGORA2 strains.

reaction | equation | compartment | EC | gene rule | PMID
Dimethylallyltranstransferase | Dimethylallyl diphosphate + Isopentenyl diphosphate -> Geranyl diphosphate + Diphosphate | cytoplasm | 2.5.1.1 | (AQR02_RS16940 or AQR02_RS21915 or AQR02_RS09570) and (AQR02_RS21915 or AQR02_RS09570) and (AQR02_RS21915 or AQR02_RS09570) and (AQR02_RS09570 or AQR02_RS21915) | -
Geranyltranstransferase | Geranyl diphosphate + Isopentenyl diphosphate -> Farnesyl diphosphate + Diphosphate | cytoplasm | 2.5.1.10 | (AQR02_RS09570 or AQR02_RS21915) and (AQR02_RS21915 or AQR02_RS09570) and (AQR02_RS21915 or AQR02_RS09570 or AQR02_RS16940) and (AQR02_RS21915 or AQR02_RS09570) | -
Farnesyltranstransferase | Farnesyl diphosphate + Isopentenyl diphosphate -> 2-trans,6-trans,10-trans-geranylgeranyl diphosphate(3-) + Diphosphate | cytoplasm | 2.5.1.29 | AQR02_RS21915 or AQR02_RS09570 or AQR02_RS09570 or AQR02_RS21915 or AQR02_RS16185 or AQR02_RS25090 or AQR02_RS25135 or AQR02_RS16210 or AQR02_RS07085 | -
Farnesyltranstransferase (Trans, Trans, Cis-Geranylgeranyl Diphosphate-Generating) | Farnesyl diphosphate + Isopentenyl diphosphate -> Diphosphate + trans,trans,cis-Geranylgeranyl diphosphate | cytoplasm | 2.5.1.- | AQR02_RS14285 | -

Genes: AQR02_RS16940, AQR02_RS21915, AQR02_RS09570, AQR02_RS16185, AQR02_RS25090, AQR02_RS25135, AQR02_RS16210, AQR02_RS07085, AQR02_RS14285